Organism: Olea europaea
Source: MapMan bin assignment (PLAZA 5.0)

Genes assigned to this bin (6):
Oeu005137.1, Oeu006674.1, Oeu030043.1, Oeu035316.1, Oeu062937.1, Oeu063292.1

MapMan bin: RNA processing > RNA chaperone activities > RNA chaperone (CSP)
Identifier: 16.7.1
Parent bin: RNA processing > RNA chaperone activities
